Entner-Doudoroff pathway in Pseudidiomarina aquimaris

Class: Carbohydrate metabolism. Proteins placed by automatic annotation (unreviewed entries).

Member: phosphogluconate dehydratase (EC 4.2.1.12). Genes: edd (CWE21_00755, A0A432XPN2)
  6-phospho-D-gluconate = 2-dehydro-3-deoxy-6-phospho-D-gluconate + H2O [RHEA:17277]
